RNA polymerase - Pseudomonas mosselii
KEGG pathway pmol03020
Organism: Pseudomonas mosselii (Prokaryotes > Bacteria > other Gammaproteobacteria > Pseudomonas)
Projected from a reference pathway through KEGG orthologs, so not all of it need apply to this organism.
Only part of this genome's gene assignments is listed here.
Class: Genetic Information Processing > Transcription

[Genes]
  CLJ08_15440: DNA-directed RNA polymerase subunit alpha [K03040; EC 2.7.7.6]
  rpoB (CLJ08_15280): DNA-directed RNA polymerase subunit beta [K03043; EC 2.7.7.6]
  rpoC (CLJ08_15285): DNA-directed RNA polymerase subunit beta' [K03046; EC 2.7.7.6]
  CLJ08_13435: DNA-directed RNA polymerase subunit omega [K03060; EC 2.7.7.6]
